Glycine biosynthesis in Pseudomonas fulva 12-X

Class: Amino-acid biosynthesis. Proteins placed by automatic annotation (unreviewed entries).

Sub-pathway: glycine from L-serine
Step 1 of 1: glycine hydroxymethyltransferase (EC 2.1.2.1). Genes: glyA (Psefu_4229, F6A8M6), glyA (Psefu_2155, F6AAS3), glyA (Psefu_3733, F6AFR1)
  (6R)-5,10-methylene-5,6,7,8-tetrahydrofolate + glycine + H2O = (6S)-5,6,7,8-tetrahydrofolate + L-serine [RHEA:15481]
